Organism: Mus musculus (translated from human by orthology)
Evidence: text mining, prediction, high-throughput screens or automatic expansion of pathway diagrams; not curated as such by hand

Text-mined or predicted regulation:
Nfya (Nuclear transcription factor Y subunit alpha) induces transcription of [this gene product] [ExTRI; PMID 17328667]
Sp1 induces transcription of [this gene product] [ExTRI; PMID 17328667]
Transcription factors without a cited paper, each regulates transcription of [this gene product]: Cebpa, Ctcf, Foxp1, Gata3, Vdr [PAZAR, DoRothEA confidence D]

Target: Asf1a
Identifier: Q9CQE6
Protein name: Histone chaperone ASF1A